Cofactor and Prosthetic Group Biosynthesis in Methanocorpusculum labreanum Z
Subsystem of KBase model GCF_000015765.1, a genome-scale metabolic model of Methanocorpusculum labreanum Z. It holds 4 reactions and 3 genes.
The model file names no subsystems; reactions are grouped by the subsystem or pathway that their identifiers have in BiGG, VMH, KEGG or MetaCyc, so a group may be only a fragment of its pathway.

1. thiazole phosphate synthesis
   ATP + L-Tyrosine + L-Cysteine + 1-deoxy-D-xylulose5-phosphate -> H2O + CO2 + PPi + AMP + L-Alanine + 2 H+ + 4-Methyl-5--2-phosphoethyl-thiazole + 4-Hydroxy-benzylalcohol  (cytosol)
   Genes: nifS and MLAB_RS05925

2. Cobalt-precorrin-2 C(20)-methyltransferase, EC 2.1.1.151
   S-Adenosyl-L-methionine + 2 H+ + Cobalt-precorrin 2 <-> S-Adenosyl-homocysteine + Cobalt-precorrin 3  (cytosol)
   Genes: MLAB_RS05700

3. S-adenosylmethione:2-demethylmenaquinone methyltransferase
   S-Adenosyl-L-methionine + 2-Demethylmenaquinone 8 -> S-Adenosyl-homocysteine + H+ + Menaquinone 8  (cytosol)

4. 4-amino-2-methyl-5-phosphomethylpyrimidine synthetase
   H2O + NAD + AIR -> NADH + 2 Formate + 4 H+ + 4-Amino-5-phosphomethyl-2-methylpyrimidine  (cytosol)

Genes: nifS, MLAB_RS05925, MLAB_RS05700